N-acetylneuraminate metabolism in Streptomyces argyrophylli

Class: Amino-sugar metabolism. Proteins placed by automatic annotation (unreviewed entries).

Member: N-acylneuraminate cytidylyltransferase (EC 2.7.7.43). Genes: HKX69_13060 (A0A6M4PIB3)
  an N-acylneuraminate + CTP = a CMP-N-acyl-beta-neuraminate + diphosphate [RHEA:11344]
